Organism: Setaria italica
Source: MapMan bin assignment (PLAZA 5.0)

Genes assigned to this bin (3):
- Seita.7G334300
- Seita.7G046200
- Seita.8G001400

MapMan bin: External stimuli response > light > UV-A/blue light > phototropin-mediated photoperception > phototropin photoreceptor
Identifier: 26.1.2.2.1
Parent bin: External stimuli response > light > UV-A/blue light > phototropin-mediated photoperception
